Glucagon signaling pathway - Propithecus coquereli (Coquerel's sifaka)
KEGG pathway pcoq04922
Organism: Propithecus coquereli (Coquerel's sifaka) (Eukaryotes > Animals > Mammals > Primates)
Genes are placed on KEGG's reference pathway by orthology. The organism may not use every step.
Class: Organismal Systems > Endocrine system

Glucagon is conventionally regarded as a counterregulatory hormone for insulin and plays a critical anti-hypoglycemic role by maintaining glucose homeostasis in both animals and humans. To increase blood glucose, glucagon promotes hepatic glucose output by increasing glycogenolysis and gluconeogenesis and by decreasing glycogenesis and glycolysis in a concerted fashion via multiple mechanisms. Glucagon also stimulates hepatic mitochondrial beta-oxidation to supply energy for glucose production. Glucagon performs its main effect via activation of adenylate cyclase. The adenylate-cyclase-derived cAMP activates protein kinase A (PKA), which then phosphorylates downstream targets, such as cAMP response element binding protein (CREB) and the bifunctional enzyme 6-phosphofructo-2-kinase/ fructose-2,6-bisphosphatase (one of the isoforms being PFK/FBPase 1, encoded by PFKFB1).

[Interactions and regulation (reference wiring, genes placed by orthology)]
AKT3/AKT1/AKT2 activates PDE3B.
PDE3B inhibits 3',5'-Cyclic AMP.
3',5'-Cyclic AMP activates PRKACA/PRKACB.
PRKACA/PRKACB activates CREB1 group (CREB1, ATF2, ATF4, CREB3L2, CREB3L1, CREB3L3, CREB3, CREB3L4, 105807372 [CREB5]), ITPR1/ITPR2/ITPR3, PFKFB1 and the complex of PHKA1 group (PHKA1, PHKA2, PHKB, PHKG1, PHKG2) + CALM2 group (CALM2, CALM1, CALM3, CALML6, CALML4, CALML3, CALML5) by phosphorylation.
PRKACA/PRKACB inhibits SIK2, GYS2/GYS1 and PKM by phosphorylation.
PRKACA/PRKACB indirectly activates PPP4R3B/PPP4R3A/PPP4C and PRKAA2 group (PRKAA2, PRKAA1, PRKAB2, PRKAB1, PRKAG3, PRKAG1, PRKAG2).
CREB1 group changes state to CREB1 group.
PPP4R3B/PPP4R3A/PPP4C inhibits CRTC2 by dephosphorylation.
CRTC2 changes state to CRTC2.
SIK2 inhibits CRTC2 by phosphorylation.
PRKAA2 group inhibits ACACA/ACACB by phosphorylation.
The complex of PHKA1 group + CALM2 group activates PYGB/PYGL/PYGM by phosphorylation.
The complex of CREB1 group + CRTC2 + EP300/CREBBP induces expression of PPARGC1A, SIK1, G6PC2/G6PC1/G6PC3, PCK2/PCK1 and CPT1A/CPT1B/CPT1C.
PPARGC1A changes state to PPARGC1A.
SIK1 inhibits CRTC2 by phosphorylation.
GCG activates GCGR.
GCGR activates GNAS/105820083 [GNAS] and GNAQ.
GNAQ activates PLCB1 group (PLCB1, PLCB4, PLCB2, PLCB3).
PLCB1 group activates D-myo-Inositol 1,4,5-trisphosphate.
D-myo-Inositol 1,4,5-trisphosphate activates ITPR1/ITPR2/ITPR3.
GNAS/105820083 [GNAS] activates ADCY2.
ADCY2 activates 3',5'-Cyclic AMP.
Calcium cation activates CAMK2B group (CAMK2B, CAMK2D, CAMK2A, CAMK2G) and PPP3CA group (PPP3CA, PPP3CC, PPP3CB, PPP3R2, PPP3R1).
PPP3CA group activates CRTC2 by dephosphorylation.
CAMK2B group indirectly activates FOXO1 by phosphorylation.
FOXO1 changes state to FOXO1.
The complex of PPARGC1A + PPARA induces expression of G6PC2/G6PC1/G6PC3, PCK2/PCK1 and CPT1A/CPT1B/CPT1C.
The complex of PPARGC1A + FOXO1 induces expression of G6PC2/G6PC1/G6PC3, PCK2/PCK1 and CPT1A/CPT1B/CPT1C.
Malonyl-CoA inhibits CPT1A/CPT1B/CPT1C.
PRMT1 activates FOXO1.
beta-D-Fructose 2,6-bisphosphate activates PFKM/PFKL/PFKP.
beta-D-Fructose 2,6-bisphosphate inhibits FBP1/FBP2/105822391 [FBP].

[Genes]
ATF4 (105805232): cyclic AMP-dependent transcription factor ATF-4 [K04374]
EP300 (105805288): histone acetyltransferase p300 [K04498; EC 2.3.1.48]
PPP3R2 (105805391): calcineurin subunit B type 2 [K06268]
PFKM (105805544): ATP-dependent 6-phosphofructokinase, muscle type [K00850; EC 2.7.1.11]
CALM2 (105805895): calmodulin [K02183]
PLCB1 (105806167): LOW QUALITY PROTEIN: 1-phosphatidylinositol 4,5-bisphosphate phosphodiesterase beta-1 [K05858; EC 3.1.4.11]
PLCB4 (105806182): 1-phosphatidylinositol 4,5-bisphosphate phosphodiesterase beta-4 isoform X1 [K05858; EC 3.1.4.11]
PRKAA2 (105806302): 5'-AMP-activated protein kinase catalytic subunit alpha-2 [K07198; EC 2.7.11.31]
105806791: L-lactate dehydrogenase B chain-like isoform X1 [K00016; EC 1.1.1.27]
FBP1 (105806836): fructose-1,6-bisphosphatase 1 [K03841; EC 3.1.3.11]
SLC2A2 (105806978): solute carrier family 2, facilitated glucose transporter member 2 [K07593]
PHKG1 (105807036): phosphorylase b kinase gamma catalytic chain, skeletal muscle/heart isoform isoform X1 [K00871; EC 2.7.11.19]
CALM1 (105807119): calmodulin [K02183]
PKM (105807246): pyruvate kinase PKM [K00873; EC 2.7.1.40]
105807372: cyclic AMP-responsive element-binding protein 5 isoform X1 [K09047]
LDHB (105807558): L-lactate dehydrogenase B chain [K00016; EC 1.1.1.27]
GYS2 (105807559): glycogen [starch] synthase, liver [K00693; EC 2.4.1.11]
ITPR2 (105807599): inositol 1,4,5-trisphosphate receptor type 2 [K04959]
PRKACA (105807940): cAMP-dependent protein kinase catalytic subunit alpha isoform X1 [K04345; EC 2.7.11.11]
PRKAG3 (105808834): 5'-AMP-activated protein kinase subunit gamma-3 [K07200]
CREB3L2 (105809025): cyclic AMP-responsive element-binding protein 3-like protein 2 [K09048]
PHKA1 (105809108): phosphorylase b kinase regulatory subunit alpha, skeletal muscle isoform [K07190]
GYS1 (105809313): glycogen [starch] synthase, muscle isoform X1 [K00693; EC 2.4.1.11]
CPT1C (105809371): carnitine O-palmitoyltransferase 1, brain isoform isoform X1 [K19524; EC 2.3.1.21]
PRMT1 (105809373): protein arginine N-methyltransferase 1 isoform X1 [K11434; EC 2.1.1.319]
PRKAB2 (105809631): 5'-AMP-activated protein kinase subunit beta-2 [K07199]
FOXO1 (105809929): forkhead box protein O1 [K07201]
AKT3 (105810397): RAC-gamma serine/threonine-protein kinase isoform X1 [K04456; EC 2.7.11.1]
CREB3L1 (105811104): cyclic AMP-responsive element-binding protein 3-like protein 1 [K09048]
CREB3L3 (105811984): cyclic AMP-responsive element-binding protein 3-like protein 3 [K09048]
PPP3R1 (105812112): calcineurin subunit B type 1 [K06268]
SLC2A1 (105812310): solute carrier family 2, facilitated glucose transporter member 1 [K07299]
105812373: L-lactate dehydrogenase A-like 6B [K00016; EC 1.1.1.27]
GCK (105812466): glucokinase [K12407; EC 2.7.1.2]
PGAM2 (105812477): phosphoglycerate mutase 2 [K01834; EC 5.4.2.11]
CAMK2B (105812493): calcium/calmodulin-dependent protein kinase type II subunit beta isoform X1 [K04515; EC 2.7.11.17]
AKT1 (105812606): RAC-alpha serine/threonine-protein kinase [K04456; EC 2.7.11.1]
PDHA2 (105812678): pyruvate dehydrogenase E1 component subunit alpha, testis-specific form, mitochondrial isoform X1 [K00161; EC 1.2.4.1]
ITPR1 (105812706): inositol 1,4,5-trisphosphate receptor type 1 isoform X1 [K04958]
PCK2 (105812744): phosphoenolpyruvate carboxykinase [GTP], mitochondrial [K01596; EC 4.1.1.32]
CREBBP (105813122): CREB-binding protein isoform X1 [K04498; EC 2.3.1.48]
ACACA (105813836): acetyl-CoA carboxylase 1 [K11262; EC 6.4.1.2, 6.3.4.14, 2.1.3.15]
CPT1B (105813938): carnitine O-palmitoyltransferase 1, muscle isoform [K19523; EC 2.3.1.21]
PLCB2 (105814456): 1-phosphatidylinositol 4,5-bisphosphate phosphodiesterase beta-2 [K05858; EC 3.1.4.11]
PPP4R3B (105814777): serine/threonine-protein phosphatase 4 regulatory subunit 3B isoform X1 [K17491]
PRKAA1 (105814830): 5'-AMP-activated protein kinase catalytic subunit alpha-1 isoform X1 [K07198; EC 2.7.11.31]
ACACB (105815036): LOW QUALITY PROTEIN: acetyl-CoA carboxylase 2 [K01946; EC 6.4.1.2, 6.3.4.14, 2.1.3.15]
PRKAB1 (105815079): 5'-AMP-activated protein kinase subunit beta-1 [K07199]
GNAQ (105815495): guanine nucleotide-binding protein G(q) subunit alpha [K04634]
G6PC2 (105815560): glucose-6-phosphatase 2 isoform X1 [K01084; EC 3.1.3.9]
ATF2 (105815570): cyclic AMP-dependent transcription factor ATF-2 isoform X1 [K04450]
PDHA1 (105816316): pyruvate dehydrogenase E1 component subunit alpha, somatic form, mitochondrial [K00161; EC 1.2.4.1]
PHKA2 (105816319): phosphorylase b kinase regulatory subunit alpha, liver isoform isoform X1 [K07190]
105817330: L-lactate dehydrogenase B chain-like isoform X1 [K00016; EC 1.1.1.27]
PRKAG1 (105817615): 5'-AMP-activated protein kinase subunit gamma-1 [K07200]
CALM3 (105817634): calmodulin [K02183]
PHKB (105818085): phosphorylase b kinase regulatory subunit beta [K07190]
PDE3B (105818235): cGMP-inhibited 3',5'-cyclic phosphodiesterase B [K13296; EC 3.1.4.17]
LDHA (105818307): L-lactate dehydrogenase A chain isoform X1 [K00016; EC 1.1.1.27]
LDHAL6A (105818312): LOW QUALITY PROTEIN: L-lactate dehydrogenase A-like 6A [K00016; EC 1.1.1.27]
PGAM1 (105818477): phosphoglycerate mutase 1 [K01834; EC 5.4.2.11]
PYGB (105818907): glycogen phosphorylase, brain form [K00688; EC 2.4.1.1]
CAMK2D (105818927): calcium/calmodulin-dependent protein kinase type II subunit delta [K04515; EC 2.7.11.17]
PPARA (105819376): peroxisome proliferator-activated receptor alpha isoform X1 [K07294]
GCG (105819562): glucagon [K05259]
105819985: L-lactate dehydrogenase B chain-like [K00016; EC 1.1.1.27]
GCGR (105820003): glucagon receptor [K04583]
CREB3 (105820021): cyclic AMP-responsive element-binding protein 3 [K09048]
105820083: neuroendocrine secretory protein 55-like [K04632]
GNAS (105820084): guanine nucleotide-binding protein G(s) subunit alpha isoforms XLas isoform X1 [K04632]
PCK1 (105820091): phosphoenolpyruvate carboxykinase, cytosolic [GTP] [K01596; EC 4.1.1.32]
G6PC1 (105820265): glucose-6-phosphatase isoform X1 [K01084; EC 3.1.3.9]
PPP4R3A (105820267): serine/threonine-protein phosphatase 4 regulatory subunit 3A [K17491]
AKT2 (105820591): RAC-beta serine/threonine-protein kinase [K04456; EC 2.7.11.1]
CALML6 (105820913): LOW QUALITY PROTEIN: calmodulin-like protein 6 [K02183]
ADCY2 (105821322): adenylate cyclase type 2 [K08042; EC 4.6.1.1]
CAMK2A (105821522): calcium/calmodulin-dependent protein kinase type II subunit alpha [K04515; EC 2.7.11.17]
PPP3CA (105821611): serine/threonine-protein phosphatase 2B catalytic subunit alpha isoform [K04348; EC 3.1.3.16]
ITPR3 (105821681): inositol 1,4,5-trisphosphate receptor type 3 [K04960]
CREB3L4 (105821904): cyclic AMP-responsive element-binding protein 3-like protein 4 [K09048]
CRTC2 (105821908): CREB-regulated transcription coactivator 2 isoform X1 [K16333]
SIRT1 (105821946): NAD-dependent protein deacetylase sirtuin-1 isoform X1 [K11411; EC 2.3.1.286]
G6PC3 (105822129): glucose-6-phosphatase 3 [K01084; EC 3.1.3.9]
SIK2 (105822254): serine/threonine-protein kinase SIK2 [K16311; EC 2.7.11.1]
105822391: fructose-1,6-bisphosphatase 1-like [K03841; EC 3.1.3.11]
FBP2 (105822397): fructose-1,6-bisphosphatase isozyme 2 [K03841; EC 3.1.3.11]
SIK1 (105822918): serine/threonine-protein kinase SIK1 isoform X1 [K19008; EC 2.7.11.1]
PPP4C (105823108): serine/threonine-protein phosphatase 4 catalytic subunit isoform X1 [K15423; EC 3.1.3.16]
PHKG2 (105823136): phosphorylase b kinase gamma catalytic chain, liver/testis isoform isoform X1 [K00871; EC 2.7.11.19]
PRKACB (105823839): cAMP-dependent protein kinase catalytic subunit beta isoform X1 [K04345; EC 2.7.11.11]
CREB1 (105823945): cyclic AMP-responsive element-binding protein 1 [K05870]
PFKL (105824150): ATP-dependent 6-phosphofructokinase, liver type [K00850; EC 2.7.1.11]
PFKFB1 (105824256): 6-phosphofructo-2-kinase/fructose-2, 6-bisphosphatase 1 isoform X1 [K19028; EC 2.7.1.105, 3.1.3.46]
PRKAG2 (105824627): 5'-AMP-activated protein kinase subunit gamma-2 [K07200]
PPP3CC (105825283): serine/threonine-protein phosphatase 2B catalytic subunit gamma isoform [K04348; EC 3.1.3.16]
CAMK2G (105825452): calcium/calmodulin-dependent protein kinase type II subunit gamma [K04515; EC 2.7.11.17]
PPP3CB (105825498): serine/threonine-protein phosphatase 2B catalytic subunit beta isoform isoform X1 [K04348; EC 3.1.3.16]
105825556: L-lactate dehydrogenase B chain-like [K00016; EC 1.1.1.27]
PYGL (105825883): glycogen phosphorylase, liver form [K00688; EC 2.4.1.1]
PPARGC1A (105826255): peroxisome proliferator-activated receptor gamma coactivator 1-alpha isoform X1 [K07202]
105826436: L-lactate dehydrogenase B chain isoform X1 [K00016; EC 1.1.1.27]
CPT1A (105826795): LOW QUALITY PROTEIN: carnitine O-palmitoyltransferase 1, liver isoform [K08765; EC 2.3.1.21]
CALML4 (105826829): calmodulin-like protein 4 isoform X1 [K02183]
PDHB (105826852): pyruvate dehydrogenase E1 component subunit beta, mitochondrial [K00162; EC 1.2.4.1]
CALML3 (105826912): calmodulin-like protein 3 [K02183]
CALML5 (105826917): calmodulin-like protein 5 [K02183]
PFKP (105826920): ATP-dependent 6-phosphofructokinase, platelet type [K00850; EC 2.7.1.11]
PLCB3 (105827297): 1-phosphatidylinositol 4,5-bisphosphate phosphodiesterase beta-3 isoform X1 [K05858; EC 3.1.4.11]
PYGM (105827378): glycogen phosphorylase, muscle form [K00688; EC 2.4.1.1]

[Compounds on the reference map, across all species]
Pyruvate; Acetyl-CoA; 2-Oxoglutarate; D-Glucose; Oxaloacetate; Acyl-CoA; Succinate; Phosphoenolpyruvate; Calcium cation; Malonyl-CoA; D-Fructose 6-phosphate; D-Glucose 1-phosphate; Fumarate; (S)-Malate; Citrate; Glycogen; (S)-Lactate; 3-Phospho-D-glycerate; Isocitrate; D-Fructose 1,6-bisphosphate; 3',5'-Cyclic AMP; 2-Phospho-D-glycerate; beta-D-Fructose 2,6-bisphosphate; alpha-D-Glucose 6-phosphate; beta-D-Glucose 6-phosphate; D-myo-Inositol 1,4,5-trisphosphate

[Related pathways]
Glycolysis / Gluconeogenesis; Citrate cycle (TCA cycle); Fatty acid biosynthesis; Oxidative phosphorylation; Calcium signaling pathway; cAMP signaling pathway; FoxO signaling pathway; Insulin signaling pathway
